Pathway: Citrate cycle (TCA cycle) - Loa loa (eye worm)
KEGG pathway loa00020
Organism: Loa loa (eye worm) (Eukaryotes > Animals > other Ecdysozoa > Nematodes)
The steps and any description are KEGG's general ones. This genome's genes are matched to them by orthology.
Class: Metabolism > Carbohydrate metabolism

The citrate cycle (TCA cycle, Krebs cycle) is an important aerobic pathway for the final steps of the oxidation of carbohydrates and fatty acids. The cycle starts with acetyl-CoA, the activated form of acetate, derived from glycolysis and pyruvate oxidation for carbohydrates and from beta oxidation of fatty acids. The two-carbon acetyl group in acetyl-CoA is transferred to the four-carbon compound of oxaloacetate to form the six-carbon compound of citrate. In a series of reactions two carbons in citrate are oxidized to CO2 and the reaction pathway supplies NADH for use in the oxidative phosphorylation and other metabolic processes. The pathway also supplies important precursor metabolites including 2-oxoglutarate. At the end of the cycle the remaining four-carbon part is transformed back to oxaloacetate. According to the genome sequence data, many organisms seem to lack genes for the full cycle, but contain genes for specific segments.

Citrate cycle (TCA cycle, Krebs cycle) (module M00009, complete in this genome)
1) Acetyl-CoA + Oxaloacetate <=> Citrate. Citrate + CoA <=> Acetyl-CoA + H2O + Oxaloacetate (R00351, EC 2.3.3.1). Catalysed by citrate synthase: LOAG_03295.
2) Citrate <=> Isocitrate. Citrate <=> cis-Aconitate + H2O (R01325, EC 4.2.1.3). Catalysed by aconitate hydratase: LOAG_16768. Then: Isocitrate <=> cis-Aconitate + H2O (R01900, EC 4.2.1.3). Catalysed by aconitate hydratase: LOAG_16768. Alternatively: Citrate <=> Isocitrate (R01324, EC 4.2.1.3). Catalysed by aconitate hydratase: LOAG_16768.
3) Isocitrate => 2-Oxoglutarate. Isocitrate + NADP+ <=> Oxalosuccinate + NADPH + H+ (R01899, EC 1.1.1.42). Catalysed by isocitrate dehydrogenase: LOAG_16803. Then: Oxalosuccinate <=> 2-Oxoglutarate + CO2 (R00268, EC 1.1.1.42). Catalysed by isocitrate dehydrogenase: LOAG_16803. Alternatively: Isocitrate + NADP+ <=> 2-Oxoglutarate + CO2 + NADPH + H+ (R00267, EC 1.1.1.42). Catalysed by isocitrate dehydrogenase: LOAG_16803. Alternatively: Isocitrate + NAD+ <=> 2-Oxoglutarate + CO2 + NADH + H+ (R00709, EC 1.1.1.41). Catalysed by isocitrate dehydrogenase (NAD+): LOAG_02269, LOAG_06771, LOAG_17315.
4) 2-Oxoglutarate + Enzyme N6-(lipoyl)lysine => [Dihydrolipoyllysine-residue succinyltransferase] S-succinyldihydrolipoyllysine. 2-Oxoglutarate + Thiamin diphosphate <=> 3-Carboxy-1-hydroxypropyl-ThPP + CO2 (R00621, EC 1.2.4.2). Catalysed by 2-oxoglutarate dehydrogenase E1 component: LOAG_02520. Then: 3-Carboxy-1-hydroxypropyl-ThPP + Enzyme N6-(lipoyl)lysine <=> [Dihydrolipoyllysine-residue succinyltransferase] S-succinyldihydrolipoyllysine + Thiamin diphosphate (R03316, EC 1.2.4.2). Catalysed by 2-oxoglutarate dehydrogenase E1 component: LOAG_02520. Alternatively: 2-Oxoglutarate + Enzyme N6-(lipoyl)lysine <=> [Dihydrolipoyllysine-residue succinyltransferase] S-succinyldihydrolipoyllysine + CO2 (R01700, EC 1.2.4.2). Catalysed by 2-oxoglutarate dehydrogenase E1 component: LOAG_02520.
5) [Dihydrolipoyllysine-residue succinyltransferase] S-succinyldihydrolipoyllysine <=> Succinyl-CoA + Enzyme N6-(dihydrolipoyl)lysine. Succinyl-CoA + Enzyme N6-(dihydrolipoyl)lysine <=> CoA + [Dihydrolipoyllysine-residue succinyltransferase] S-succinyldihydrolipoyllysine (R02570, EC 2.3.1.61). Catalysed by 2-oxoglutarate dehydrogenase E2 component (dihydrolipoamide succinyltransferase): LOAG_04620.
6) Enzyme N6-(dihydrolipoyl)lysine <=> Enzyme N6-(lipoyl)lysine. Enzyme N6-(dihydrolipoyl)lysine + NAD+ <=> Enzyme N6-(lipoyl)lysine + NADH + H+ (R07618, EC 1.8.1.4). Catalysed by dihydrolipoyl dehydrogenase: LOAG_18466.
7) Succinyl-CoA <=> Succinate. GTP + Succinate + CoA <=> GDP + Orthophosphate + Succinyl-CoA (R00432, EC 6.2.1.4). Catalysed by succinyl-CoA synthetase alpha subunit: LOAG_18081; succinyl-CoA synthetase beta subunit: LOAG_17925. Alternatively: ITP + Succinate + CoA <=> IDP + Orthophosphate + Succinyl-CoA (R00727, EC 6.2.1.4). Catalysed by succinyl-CoA synthetase alpha subunit: LOAG_18081; succinyl-CoA synthetase beta subunit: LOAG_17925.
8) Succinate <=> Fumarate. Quinone + Succinate <=> Hydroquinone + Fumarate (R02164, EC 1.3.5.1). Catalysed by succinate dehydrogenase (ubiquinone) flavoprotein subunit: LOAG_18724, LOAG_18725; succinate dehydrogenase (ubiquinone) iron-sulfur subunit: LOAG_10155; succinate dehydrogenase (ubiquinone) cytochrome b560 subunit: LOAG_02826; succinate dehydrogenase (ubiquinone) membrane anchor subunit: LOAG_00689.
9) Fumarate <=> (S)-Malate. (S)-Malate <=> Fumarate + H2O (R01082, EC 4.2.1.2). Catalysed by fumarate hydratase, class II: LOAG_03614.
10) (S)-Malate <=> Oxaloacetate. (S)-Malate + NAD+ <=> Oxaloacetate + NADH + H+ (R00342, EC 1.1.1.37). Catalysed by malate dehydrogenase: LOAG_10359; malate dehydrogenase: LOAG_02046.

Pyruvate oxidation, pyruvate => acetyl-CoA (module M00307, complete in this genome)
1) Pyruvate + Thiamin diphosphate => 2-(alpha-Hydroxyethyl)thiamine diphosphate. Pyruvate + Thiamin diphosphate <=> 2-(alpha-Hydroxyethyl)thiamine diphosphate + CO2 (R00014, EC 1.2.4.1). Catalysed by pyruvate dehydrogenase E1 component subunit alpha: LOAG_04006, LOAG_04007; pyruvate dehydrogenase E1 component subunit beta: LOAG_01333, LOAG_13880.
2) 2-(alpha-Hydroxyethyl)thiamine diphosphate + Enzyme N6-(lipoyl)lysine <=> [Dihydrolipoyllysine-residue acetyltransferase] S-acetyldihydrolipoyllysine + Thiamin diphosphate (R03270, EC 1.2.4.1). Catalysed by pyruvate dehydrogenase E1 component subunit alpha: LOAG_04006, LOAG_04007; pyruvate dehydrogenase E1 component subunit beta: LOAG_01333, LOAG_13880.
3) [Dihydrolipoyllysine-residue acetyltransferase] S-acetyldihydrolipoyllysine <=> Acetyl-CoA + Enzyme N6-(dihydrolipoyl)lysine. Acetyl-CoA + Enzyme N6-(dihydrolipoyl)lysine <=> CoA + [Dihydrolipoyllysine-residue acetyltransferase] S-acetyldihydrolipoyllysine (R02569, EC 2.3.1.12). Catalysed by pyruvate dehydrogenase E2 component (dihydrolipoyllysine-residue acetyltransferase): LOAG_10883.
  Alternative to steps 1-3: Pyruvate => Acetyl-CoA. Pyruvate + CoA + NAD+ <=> Acetyl-CoA + CO2 + NADH + H+ (R00209, EC 1.2.1.104). Catalysed by pyruvate dehydrogenase E1 component subunit alpha: LOAG_04006, LOAG_04007; pyruvate dehydrogenase E1 component subunit beta: LOAG_01333, LOAG_13880; dihydrolipoyl dehydrogenase: LOAG_18466; pyruvate dehydrogenase E2 component (dihydrolipoyllysine-residue acetyltransferase): LOAG_10883.
4) Enzyme N6-(dihydrolipoyl)lysine <=> Enzyme N6-(lipoyl)lysine. Reaction R07618 (LOAG_18466), as in step 6 of module M00009.

Further reactions
  Acetyl-CoA + Oxaloacetate <=> Citrate. ATP + Citrate + CoA <=> ADP + Orthophosphate + Acetyl-CoA + Oxaloacetate (R00352, EC 2.3.3.8). Catalysed by ATP citrate (pro-S)-lyase: LOAG_00507.
  Oxaloacetate => Phosphoenolpyruvate. GTP + Oxaloacetate <=> GDP + Phosphoenolpyruvate + CO2 (R00431, EC 4.1.1.32). Catalysed by phosphoenolpyruvate carboxykinase (GTP): LOAG_01890, LOAG_07217, LOAG_10229.
  Oxaloacetate => Phosphoenolpyruvate. ITP + Oxaloacetate <=> IDP + Phosphoenolpyruvate + CO2 (R00726, EC 4.1.1.32). Catalysed by phosphoenolpyruvate carboxykinase (GTP): LOAG_01890, LOAG_07217, LOAG_10229.

Compounds on the reference map, across all species
Pyruvate; Acetyl-CoA; 2-Oxoglutarate; Oxaloacetate; Succinate; Thiamin diphosphate; Phosphoenolpyruvate; Succinyl-CoA; Fumarate; (S)-Malate; Citrate; Isocitrate; cis-Aconitate; 2-(alpha-Hydroxyethyl)thiamine diphosphate; Oxalosuccinate; 3-Carboxy-1-hydroxypropyl-ThPP; Enzyme N6-(lipoyl)lysine; Enzyme N6-(dihydrolipoyl)lysine; [Dihydrolipoyllysine-residue succinyltransferase] S-succinyldihydrolipoyllysine; [Dihydrolipoyllysine-residue acetyltransferase] S-acetyldihydrolipoyllysine

Modules complete in this genome
  Citrate cycle, first carbon oxidation, oxaloacetate => 2-oxoglutarate (M00010)
  Citrate cycle, second carbon oxidation, 2-oxoglutarate => oxaloacetate (M00011)
  Gluconeogenesis, oxaloacetate => fructose-6P (M00003)
  Citrate cycle (TCA cycle, Krebs cycle) (M00009)
  Pyruvate oxidation, pyruvate => acetyl-CoA (M00307)

Related pathways
  Glycolysis / Gluconeogenesis; Ascorbate and aldarate metabolism; Fatty acid biosynthesis; Fatty acid elongation; Fatty acid degradation; Oxidative phosphorylation; Arginine biosynthesis; Alanine, aspartate and glutamate metabolism; Valine, leucine and isoleucine degradation; Tyrosine metabolism; D-Amino acid metabolism; Glyoxylate and dicarboxylate metabolism
